A KEGG organism pathway
Organism: Flavisolibacter ginsenosidimutans (Prokaryotes > Bacteria > Bacteroidota > Flavisolibacter)
Derived from the reference map by orthology, which does not show that the pathway is active here.

## Reaction sequence 1
(1) Uracil <=> 5,6-Dihydrouracil. 5,6-Dihydrouracil + NAD+ <=> Uracil + NADH + H+ (R00977, EC 1.3.1.1). Catalysed by dihydropyrimidine dehydrogenase (NAD+) subunit PreT: FSB75_07480; dihydropyrimidine dehydrogenase (NAD+) subunit PreA: preA (FSB75_07475).
(2) 5,6-Dihydrouracil <=> 3-Ureidopropionate. 5,6-Dihydrouracil + H2O <=> 3-Ureidopropionate (R02269, EC 3.5.2.2). Catalysed by dihydropyrimidinase: hydA (FSB75_07495).
(3) 3-Ureidopropionate <=> beta-Alanine. 3-Ureidopropionate + H2O <=> beta-Alanine + CO2 + Ammonia (R00905, EC 3.5.1.6). Catalysed by beta-ureidopropionase: FSB75_07485.
(4) New starting compound: Thymine => (R)-5,6-Dihydrothymine. (R)-5,6-Dihydrothymine + NAD+ <=> Thymine + NADH + H+ (R11026, EC 1.3.1.1). Catalysed by dihydropyrimidine dehydrogenase (NAD+) subunit PreT: FSB75_07480; dihydropyrimidine dehydrogenase (NAD+) subunit PreA: preA.
(5) (R)-5,6-Dihydrothymine => (R)-3-Ureidoisobutyrate. (R)-5,6-Dihydrothymine + H2O <=> (R)-3-Ureidoisobutyrate (R03055, EC 3.5.2.2). Catalysed by dihydropyrimidinase: hydA.
(6) (R)-3-Ureidoisobutyrate => (R)-3-Amino-2-methylpropanoate. (R)-3-Ureidoisobutyrate + H2O <=> (R)-3-Amino-2-methylpropanoate + CO2 + Ammonia (R04666, EC 3.5.1.6). Catalysed by beta-ureidopropionase: FSB75_07485.

## Further reactions
3-Oxopropanoate => Acetyl-CoA. 3-Oxopropanoate + CoA + NAD+ <=> Acetyl-CoA + CO2 + NADH + H+ (R00705, EC 1.2.1.18, 1.2.1.27). Catalysed by malonate-semialdehyde dehydrogenase (acetylating) / methylmalonate-semialdehyde dehydrogenase: FSB75_07520.
3-Oxopropanoate => Acetyl-CoA. 3-Oxopropanoate + CoA + NADP+ <=> Acetyl-CoA + CO2 + NADPH + H+ (R00706, EC 1.2.1.18). Catalysed by malonate-semialdehyde dehydrogenase (acetylating) / methylmalonate-semialdehyde dehydrogenase: FSB75_07520.
beta-Alanine <=> 3-Oxopropanoate. beta-Alanine + 2-Oxoglutarate <=> 3-Oxopropanoate + L-Glutamate (R00908, EC 2.6.1.55). Catalysed by taurine---2-oxoglutarate transaminase: FSB75_07505.
beta-Alanine => Pantothenate. ATP + (R)-Pantoate + beta-Alanine <=> AMP + Diphosphate + Pantothenate (R02473, EC 6.3.2.1). Catalysed by pantoate--beta-alanine ligase: FSB75_03310.
L-Aspartate => beta-Alanine. L-Aspartate <=> beta-Alanine + CO2 (R00489, EC 4.1.1.11). Catalysed by aspartate 1-decarboxylase: FSB75_03305.
3-Aminopropanal => beta-Alanine. 3-Aminopropanal + NAD+ + H2O <=> beta-Alanine + NADH + H+ (R00904, EC 1.2.1.3). Catalysed by aldehyde dehydrogenase (NAD+): FSB75_15310.
4-Aminobutyraldehyde => 4-Aminobutanoate. 4-Aminobutyraldehyde + NAD+ + H2O <=> 4-Aminobutanoate + NADH + H+ (R02549, EC 1.2.1.3). Catalysed by aldehyde dehydrogenase (NAD+): FSB75_15310.

Name of this pathway: beta-Alanine metabolism - Flavisolibacter ginsenosidimutans
KEGG pathway fgg00410
Class: Metabolism > Metabolism of other amino acids

## Modules complete in this genome
Pyrimidine degradation, uracil => beta-alanine, thymine => 3-aminoisobutanoate (M00046)
